Pyrimidine salvage in Neisseria meningitidis MC58

Genome GCF_000008805.1 (Betaproteobacteria); 3 of 11 orthologous groups present.

- Upp, Uracil phosphoribosyltransferase (COG0035; EC 2.4.2.9): NMB_RS04015 (WP_002225428.1, 208 aa)
  UMP + diphosphate = 5-phospho-alpha-D-ribose 1-diphosphate + uracil
- NrdB, Ribonucleotide reductase beta subunit (COG0208; EC 1.17.4.1): NMB_RS06700 (WP_002213381.1, 377 aa)
  a 2'-deoxyribonucleoside 5'-diphosphate + [thioredoxin]-disulfide + H2O = a ribonucleoside 5'-diphosphate + [thioredoxin]-dithiol
- NrdA, Ribonucleotide reductase alpha subunit (COG0209; EC 1.17.4.1): NMB_RS06715 (WP_002222380.1, 759 aa)
  a 2'-deoxyribonucleoside 5'-diphosphate + [thioredoxin]-disulfide + H2O = a ribonucleoside 5'-diphosphate + [thioredoxin]-dithiol
Not found in this genome: Cdd (COG0295), SsnA (COG0402), PyrR (COG2065), Udk (COG0572), DeoA (COG0213), Tdk (COG1435), Udp (COG2820), URH1 (COG1957)
